TRIOBP: predicted functional interactions
Reactome functional interaction network. Organism: Homo sapiens.

- TRIOBP has a predicted functional interaction (classifier score) with PPP1CA (0.91).